Pathway: Bacterial secretion system - Rhizobium ruizarguesonis
KEGG pathway rrg03070
Organism: Rhizobium ruizarguesonis (Prokaryotes > Bacteria > Alphaproteobacteria > Rhizobium)
Derived from the reference map by orthology, which does not show that the pathway is active here.
Class: Environmental Information Processing > Membrane transport

## Genes
* J3P73_03285: HlyD family type I secretion periplasmic adaptor subunit [K11003]
* J3P73_31610: HlyD family type I secretion periplasmic adaptor subunit [K11003]
* J3P73_32425: HlyD family type I secretion periplasmic adaptor subunit [K11003]
* J3P73_03290: type I secretion system permease/ATPase [K11004]
* J3P73_31615: type I secretion system permease/ATPase [K11004]
* J3P73_32420: peptidase domain-containing ABC transporter [K11004]
* secD (J3P73_03990): protein translocase subunit SecD [K12257]
* secDF (J3P73_10940): protein translocase subunit SecDF [K12257]
* secE (J3P73_09875): preprotein translocase subunit SecE [K03073]
* secG (J3P73_12755): preprotein translocase subunit SecG [K03075]
* secY (J3P73_10045): preprotein translocase subunit SecY [K03076]
* yajC (J3P73_10935): preprotein translocase subunit YajC [K03210]
* yidC (J3P73_02570): membrane protein insertase YidC [K03217]
* secA (J3P73_22255): preprotein translocase subunit SecA [K03070; EC 7.4.2.8]
* ftsY (J3P73_23470): signal recognition particle-docking protein FtsY [K03110]
* secB (J3P73_00035): protein-export chaperone SecB [K03071]
* ffh (J3P73_23490): signal recognition particle protein [K03106; EC 3.6.5.4]
* J3P73_10895: twin-arginine translocase TatA/TatE family subunit [K03116]
* tatB (J3P73_10900): twin-arginine translocase subunit TatB [K03117]
* tatC (J3P73_10905): twin-arginine translocase subunit TatC [K03118]
* J3P73_04570: lytic transglycosylase domain-containing protein [K03194]
* J3P73_04575: TrbC/VIRB2 family protein [K03197]
* J3P73_34515: TrbC/VirB2 family protein [K03197]
* J3P73_04580: type IV secretion system protein VirB3 [K03198]
* J3P73_34510: VirB3 family type IV secretion system protein [K03198]
* virB5 (J3P73_04590): P-type DNA transfer protein VirB5 [K03200]
* J3P73_04605: hypothetical protein [K03202]
* virB9 (J3P73_04615): P-type conjugative transfer protein VirB9 [K03204]
* J3P73_34480: TrbG/VirB9 family P-type conjugative transfer protein [K03204]
* J3P73_04600: type IV secretion system protein [K03201]
* J3P73_34490: type IV secretion system protein [K03201]
* J3P73_04610: virB8 family protein [K03203]
* J3P73_34485: type VI secretion protein [K03203]
* virB10 (J3P73_04620): type IV secretion system protein VirB10 [K03195]
* J3P73_04585: VirB4 family type IV secretion system protein [K03199; EC 7.4.2.8]
* J3P73_34505: VirB4 family type IV secretion/conjugal transfer ATPase [K03199; EC 7.4.2.8]
* virB11 (J3P73_04625): P-type DNA transfer ATPase VirB11 [K03196; EC 7.4.2.8]
* virB11 (J3P73_34470): P-type DNA transfer ATPase VirB11 [K03196; EC 7.4.2.8]
* traG (J3P73_04630): Ti-type conjugative transfer system protein TraG [K03205; EC 7.4.2.8]
* J3P73_26895: type IV secretory system conjugative DNA transfer family protein [K03205; EC 7.4.2.8]
* J3P73_31555: type IV secretory system conjugative DNA transfer family protein [K03205; EC 7.4.2.8]
* J3P73_34465: type IV secretory system conjugative DNA transfer family protein [K03205; EC 7.4.2.8]
* traG (J3P73_35090): Ti-type conjugative transfer system protein TraG [K03205; EC 7.4.2.8]
